Hydrogen sulfide biosynthesis in Carboxydothermus islandicus

Class: Sulfur metabolism. Proteins placed by automatic annotation (unreviewed entries).

Sub-pathway: sulfite from sulfate
Step 1 of 3: sulfate adenylyltransferase (EC 2.7.7.4). Genes: sat (ciss_00280, A0A1L8CYU3)
  sulfate + ATP + H(+) = adenosine 5'-phosphosulfate + diphosphate [RHEA:18133]
Step 2 of 3: adenylyl-sulfate kinase (EC 2.7.1.25). Genes: cysC (ciss_00240, A0A1L8CYZ4)
  adenosine 5'-phosphosulfate + ATP = 3'-phosphoadenylyl sulfate + ADP + H(+) [RHEA:24152]
